Sulfur metabolism - Piscinibacter gummiphilus
KEGG pathway rgu00920
Organism: Piscinibacter gummiphilus (Prokaryotes > Bacteria > Betaproteobacteria > Piscinibacter)
The steps and any description are KEGG's general ones. This genome's genes are matched to them by orthology.
Class: Metabolism > Energy metabolism

[Assimilatory sulfate reduction, sulfate => H2S (module M00176, complete in this genome)]
1. Sulfate <=> Adenylyl sulfate. ATP + Sulfate <=> Diphosphate + Adenylyl sulfate (R00529, EC 2.7.7.4). Catalysed by sulfate adenylyltransferase subunit 1: A4W93_10935; sulfate adenylyltransferase subunit 2: A4W93_10940.
2. Adenylyl sulfate => 3'-Phosphoadenylyl sulfate. ATP + Adenylyl sulfate <=> ADP + 3'-Phosphoadenylyl sulfate (R00509, EC 2.7.1.25). Catalysed by adenylylsulfate kinase: A4W93_07945, A4W93_08495.
3. 3'-Phosphoadenylyl sulfate => Sulfite. Thioredoxin + 3'-Phosphoadenylyl sulfate <=> Thioredoxin disulfide + Sulfite + Adenosine 3',5'-bisphosphate (R02021, EC 1.8.4.8). Catalysed by phosphoadenosine phosphosulfate reductase: A4W93_10945.
4. Sulfite <=> Hydrogen sulfide. Hydrogen sulfide + 3 NADP+ + 3 H2O <=> Sulfite + 3 NADPH + 3 H+ (R00858, EC 1.8.1.2). Catalysed by sulfite reductase (NADPH) flavoprotein alpha-component: A4W93_01300; sulfite reductase (NADPH) hemoprotein beta-component: A4W93_10955.

[Dimethylsulfoniopropionate (DMSP) degradation, demethylation pathway, DMSP => methanethiol (module M00990, partly present)]
1. S,S-Dimethyl-beta-propiothetin => 3-(Methylthio)propanoate. Reaction R10333. No gene is listed for this step.
2. 3-(Methylthio)propanoate => 3-(Methylthio)propanoyl-CoA. ATP + 3-(Methylthio)propanoate + CoA <=> AMP + Diphosphate + 3-(Methylthio)propanoyl-CoA (R10820, EC 6.2.1.44). Catalysed by 3-(methylthio)propionyl---CoA ligase: A4W93_10155, A4W93_13630, A4W93_24530.
3. 3-(Methylthio)propanoyl-CoA => 3-(Methylthio)acryloyl-CoA. 3-(Methylthio)propanoyl-CoA + Acceptor <=> 3-(Methylthio)acryloyl-CoA + Reduced acceptor (R11130, EC 1.3.99.41). Catalysed by 3-(methylsulfanyl)propanoyl-CoA dehydrogenase: A4W93_05885, A4W93_12800.
4. 3-(Methylthio)acryloyl-CoA => Methanethiol + Acetaldehyde. Reaction R10936. No gene is listed for this step.

[Further reactions]
  L-Serine => O-Acetyl-L-serine. L-Serine + Acetyl-CoA <=> O-Acetyl-L-serine + CoA (R00586, EC 2.3.1.30). Catalysed by serine O-acetyltransferase: A4W93_09050, A4W93_15560, A4W93_15785.
  Sulfite => Sulfate. Sulfite + Oxygen + H2O <=> Sulfate + Hydrogen peroxide (R00533, EC 1.8.3.1). Catalysed by sulfite oxidase: A4W93_04600.
  O-Succinyl-L-homoserine + Hydrogen sulfide => Succinate + L-Homocysteine. O-Succinyl-L-homoserine + Hydrogen sulfide <=> L-Homocysteine + Succinate (R01288, EC 2.5.1.-). Catalysed by O-succinylhomoserine sulfhydrylase: A4W93_11700.
  Methanethiol => Dimethyl sulfide. S-Adenosyl-L-methionine + Methanethiol <=> S-Adenosyl-L-homocysteine + Dimethyl sulfide (R11546, EC 2.1.1.334). Catalysed by methanethiol S-methyltransferase: A4W93_17455.
  Thiosulfate => Sulfite. Thiosulfate + Cyanide ion <=> Sulfite + Thiocyanate (R01931, EC 2.8.1.1). Catalysed by thiosulfate/3-mercaptopyruvate sulfurtransferase: A4W93_19440.
  L-Homoserine => O-Succinyl-L-homoserine. Succinyl-CoA + L-Homoserine <=> CoA + O-Succinyl-L-homoserine (R01777, EC 2.3.1.46). Catalysed by homoserine O-acetyltransferase/O-succinyltransferase: metX (A4W93_26910).
  Alkanesulfonate => Sulfite. Alkanesulfonate + Reduced FMN + Oxygen <=> Aldehyde + FMN + Sulfite + H2O (R07210, EC 1.14.14.5). Catalysed by FMN reductase: A4W93_13915, A4W93_24865; alkanesulfonate monooxygenase: A4W93_10550.
  Methanesulfonic acid => Sulfite. Methanesulfonic acid + Reduced FMN + Oxygen <=> FMN + Sulfite + H2O + Formaldehyde (R10206, EC 1.14.14.34, 1.14.14.5). Catalysed by FMN reductase: A4W93_13915, A4W93_24865; alkanesulfonate monooxygenase: A4W93_10550.

[Other genes on the map]
  A4W93_10585: thiosulfate transporter subunit [K02048]
  A4W93_10570: sulfate transporter subunit [K23163]
  A4W93_10590: sulfate ABC transporter permease subunit CysT [K02046]
  A4W93_10595: sulfate ABC transporter permease subunit CysW [K02047]
  A4W93_10600: sulfate ABC transporter ATP-binding protein [K02045; EC 7.3.2.3]
  A4W93_03835: nitrate ABC transporter substrate-binding protein [K15553]
  A4W93_05590: ABC transporter substrate-binding protein [K15553]
  A4W93_07395: sulfonate ABC transporter substrate-binding protein [K15553]
  A4W93_08560: nitrate ABC transporter substrate-binding protein [K15553]
  A4W93_10545: ABC transporter substrate-binding protein [K15553]
  A4W93_13905: nitrate ABC transporter substrate-binding protein [K15553]
  A4W93_15195: nitrate ABC transporter substrate-binding protein [K15553]
  A4W93_03840: ABC transporter permease [K15554]
  A4W93_08570: ABC transporter permease [K15554]
  A4W93_10560: ABC transporter permease [K15554]
  A4W93_13895: ABC transporter permease [K15554]
  A4W93_15240: sulfonate ABC transporter [K15554]
  A4W93_15245: taurine ABC transporter permease [K15554]
  A4W93_03845: sulfonate ABC transporter ATP-binding protein [K15555; EC 7.6.2.14]
  A4W93_08565: mannosyltransferase [K15555; EC 7.6.2.14]
  A4W93_10565: sulfonate ABC transporter ATP-binding protein [K15555; EC 7.6.2.14]
  A4W93_13900: sulfonate ABC transporter ATP-binding protein [K15555; EC 7.6.2.14]
  A4W93_15250: sulfonate ABC transporter ATP-binding protein [K15555; EC 7.6.2.14]
  A4W93_16130: sulfonate ABC transporter ATP-binding protein [K15555; EC 7.6.2.14]
  A4W93_27310: cysteine synthase

[Modules complete in this genome]
  Cysteine biosynthesis, serine => cysteine (M00021)
  Assimilatory sulfate reduction, sulfate => H2S (M00176)
